A KEGG organism pathway
Organism: Spirosoma sp. KCTC 42546 (Prokaryotes > Bacteria > Bacteroidota > Spirosoma)
Projected from a reference pathway through KEGG orthologs, so not all of it need apply to this organism.
Only part of this genome's gene assignments is listed here.

Reactions:
3-Hydroxy-L-kynurenine => 3-Hydroxyanthranilate. 3-Hydroxy-L-kynurenine + H2O <=> 3-Hydroxyanthranilate + L-Alanine (R02668, EC 3.7.1.3). Catalysed by kynureninase: kynU (EXU85_12445).
3-Hydroxyanthranilate => Cinnavalininate. 2 3-Hydroxyanthranilate + 4 Oxygen <=> Cinnavalininate + 2 Superoxide + 2 Hydrogen peroxide + 2 H+ (R02670, EC 1.11.1.21, 1.11.1.6). Catalysed by catalase: katE (EXU85_27640); catalase-peroxidase: katG (EXU85_15090).
Indole-3-acetaldehyde => Indole-3-acetate. Indole-3-acetaldehyde + NAD+ + H2O <=> Indole-3-acetate + NADH + H+ (R02678, EC 1.2.1.3). Catalysed by aldehyde dehydrogenase (NAD+): EXU85_17995.
Indolepyruvate => Indole-3-acetate. Indolepyruvate + NADPH + H+ + Oxygen <=> Indole-3-acetate + NADP+ + H2O + CO2 (R10181, EC 1.14.13.168). Catalysed by indole-3-pyruvate monooxygenase: EXU85_14695.
(Indol-3-yl)acetamide => Indole-3-acetate. (Indol-3-yl)acetamide + H2O <=> Indole-3-acetate + Ammonia (R03096, EC 3.5.1.4). Catalysed by amidase: EXU85_04965, EXU85_17555, EXU85_25490, EXU85_29155.
3-Indoleacetonitrile => Indole-3-acetate. 3-Indoleacetonitrile + 2 H2O <=> Indole-3-acetate + Ammonia (R03093, EC 3.5.5.1). Catalysed by nitrilase: EXU85_31990.
L-Formylkynurenine => Formylanthranilate. L-Formylkynurenine + H2O <=> Formylanthranilate + L-Alanine (R03936, EC 3.7.1.3). Catalysed by kynureninase: kynU.
L-Kynurenine => Anthranilate. L-Kynurenine + H2O <=> Anthranilate + L-Alanine (R00987, EC 3.7.1.3). Catalysed by kynureninase: kynU.
3-Hydroxykynurenamine => 4,8-Dihydroxyquinoline. 3-Hydroxykynurenamine + Oxygen <=> 4,8-Dihydroxyquinoline + Ammonia + Hydrogen peroxide (R04907, EC 1.4.3.4). Catalysed by monoamine oxidase: EXU85_32185, EXU85_34955.
2-Oxoadipate => Glutaryl-CoA. 2-Oxoadipate + CoA + NAD+ <=> Glutaryl-CoA + CO2 + NADH + H+ (R01933, EC 1.2.1.-). Catalysed by dihydrolipoyl dehydrogenase: lpdA (EXU85_01645), lpdA (EXU85_31920); 2-oxoglutarate dehydrogenase E2 component (dihydrolipoamide succinyltransferase): EXU85_11585, odhB (EXU85_33360).
Glutaryl-CoA => Crotonoyl-CoA. Glutaryl-CoA + Electron-transferring flavoprotein <=> Crotonoyl-CoA + Reduced electron-transferring flavoprotein + CO2 (R02488, EC 1.3.8.6). Catalysed by glutaryl-CoA dehydrogenase: EXU85_11160.
Crotonoyl-CoA => (S)-3-Hydroxybutanoyl-CoA. (S)-3-Hydroxybutanoyl-CoA <=> Crotonoyl-CoA + H2O (R03026, EC 4.2.1.17). Catalysed by 3-hydroxyacyl-CoA dehydrogenase / enoyl-CoA hydratase / 3-hydroxybutyryl-CoA epimerase: EXU85_32200.
(S)-3-Hydroxybutanoyl-CoA => Acetoacetyl-CoA. (S)-3-Hydroxybutanoyl-CoA + NAD+ <=> Acetoacetyl-CoA + NADH + H+ (R01975, EC 1.1.1.35). Catalysed by 3-hydroxyacyl-CoA dehydrogenase / enoyl-CoA hydratase / 3-hydroxybutyryl-CoA epimerase: EXU85_32200.
Acetoacetyl-CoA => Acetyl-CoA. 2 Acetyl-CoA <=> CoA + Acetoacetyl-CoA (R00238, EC 2.3.1.9). Catalysed by acetyl-CoA C-acetyltransferase: EXU85_13410, EXU85_32195.
5-Hydroxykynurenamine => 4,6-Dihydroxyquinoline. 5-Hydroxykynurenamine + H2O + Oxygen <=> 4,6-Dihydroxyquinoline + Ammonia + Hydrogen peroxide + H2O (R04908, EC 1.4.3.4). Catalysed by monoamine oxidase: EXU85_32185, EXU85_34955.
Serotonin => 5-Hydroxyindoleacetaldehyde. Serotonin + H2O + Oxygen <=> 5-Hydroxyindoleacetaldehyde + Ammonia + Hydrogen peroxide (R02908, EC 1.4.3.4). Catalysed by monoamine oxidase: EXU85_32185, EXU85_34955.
5-Hydroxyindoleacetaldehyde => 5-Hydroxyindoleacetate. 5-Hydroxyindoleacetaldehyde + NAD+ + H2O <=> 5-Hydroxyindoleacetate + H+ + NADH (R04903, EC 1.2.1.3). Catalysed by aldehyde dehydrogenase (NAD+): EXU85_17995.
Tryptamine => Indole-3-acetaldehyde. Tryptamine + H2O + Oxygen <=> Indole-3-acetaldehyde + Ammonia + Hydrogen peroxide (R02173, EC 1.4.3.4). Catalysed by monoamine oxidase: EXU85_32185, EXU85_34955.

The pathway described above: Tryptophan metabolism - Spirosoma sp. KCTC 42546
KEGG pathway spik00380
Class: Metabolism > Amino acid metabolism
